MapMan bin: External stimuli response > light > red/far red light > PHY-A translocation regulator (FHY1/FHL)
Species: Populus trichocarpa
Database: MapMan bin assignment (PLAZA 5.0)
Identifier: 26.1.1.2
Parent bin: External stimuli response > light > red/far red light

Genes assigned to this bin (2):
- LOC7468813 (probable protein S-acyltransferase 16)
- LOC7487264 (protein FAR-RED-ELONGATED HYPOCOTYL 1-LIKE)
